Organism: Oryza punctata

Inferred computationally, by protein orthology, from the curated rice pathway; names of forms and residue numbers follow that pathway's proteins.

Steps, following the curated links (steps without a link are placed after those that make their inputs):

1. Conversion of uracil to dihydrouracil
Equation: NADPH + Ura -> 5,6-Dihydrouracil + NADP+
Location: plastid stroma
Catalysed by: OPUNC02G29480, dihydropyrimidine dehydrogenase (NADP+) activity (EC 1.3.1.2)
Where:
  Ura = uracil

2. Conversion of dihydrouracil to ureidopropionate
Equation: H2O + 5,6-Dihydrouracil -> UPROP
Location: cytosol
Catalysed by: OPUNC01G33440, dihydropyrimidinase activity (EC 3.5.2.2)
Where:
  UPROP = N-carbamoyl-beta-alaninate
Followed by: step 3

3. Formation of Beta-alanine from ureidopropionate
Equation: H2O + UPROP -> NH3 + CO2 + b-Ala
Location: cytosol
Catalysed by: OPUNC07G13410, beta-ureidopropionase activity (EC 3.5.1.6)
Where:
  b-Ala = beta-alanine zwitterion

Members (3): OPUNC01G33440, OPUNC02G29480, OPUNC07G13410

Pathway: Beta-alanine biosynthesis III
Plant Reactome R-OPU-1119297; GO: beta-alanine biosynthetic process (GO:0019483)

Part of: Amino acid biosynthesis